Multi-process regulation > phosphatidylinositol and inositol phosphate system > degradation > inositol-polyphosphate 1-phosphatase (SAL)
Cucumis sativus L., MapMan bin assignment (PLAZA 5.0)

Identifier: 27.5.2.3
Parent bin: Multi-process regulation > phosphatidylinositol and inositol phosphate system > degradation

Genes assigned to this bin (1):
- CsaV3_6G041580
